Organism: Ruegeria meonggei. Proteins placed by automatic annotation (unreviewed entries).

Sub-pathway: menaquinol from 1,4-dihydroxy-2-naphthoate
Step 2 of 2: demethylmenaquinone methyltransferase (EC 2.1.1.163); 2-methoxy-6-polyprenyl-1,4-benzoquinol methylase (EC 2.1.1.201). Genes: ubiE_2 (RUM8411_03093, A0A1X6ZVY2)
  a 2-demethylmenaquinol + S-adenosyl-L-methionine = a menaquinol + S-adenosyl-L-homocysteine + H(+) [RHEA:42640]
  a 2-methoxy-6-(all-trans-polyprenyl)benzene-1,4-diol + S-adenosyl-L-methionine = a 5-methoxy-2-methyl-3-(all-trans-polyprenyl)benzene-1,4-diol + S-adenosyl-L-homocysteine + H(+) [RHEA:28286]

Pathway: menaquinone biosynthesis (quinol/quinone metabolism) in Ruegeria meonggei.
